A KEGG organism pathway
Organism: Triticum urartu (red wild einkorn wheat) (Eukaryotes > Plants > Monocots > Grass family)
The steps and any description are KEGG's general ones. This genome's genes are matched to them by orthology.

## Interactions and regulation (reference wiring, genes placed by orthology)
- Key: -> activation, -| inhibition, => induced expression, =| repressed expression, --- binding, -+- dissociation, ..> indirect effect, -/- lost interaction, ... state change.
- ABH1 --- CBP20; LBA1
- 125540459 [NUDT21] --- 125509653 [CPSF6_7]
- the complex of 125510400 [CPSF3] + CPSF160 + CPSF30 --- the complex of LOC125527450/LOC125550628 + 125515561 [PPP1C] group (125515561 [PPP1C], 125515567 [PPP1C], 125519723 [PPP1C], 125528684 [PPP1C], 125542704 [PPP1C], 125543982 [PPP1C], 125545235 [PPP1C], 125550099 [PPP1C], 125550117 [PPP1C], 125550472 [PPP1C], 125552230 [PPP1C], 125553280 [PPP1C]) + 125508229 [SSU72]
- 125506174 [MSI]/125546040 [MSI] --- 125508868 [PABPC]/125521104 [PABPC]/125540427 [PABPC]
- 125536492 [ETF1]/125545984 [ETF1]/125550358 [ETF1] --- the complex of LBA1 + 125539109 [UPF2] + UPF3
- the complex of LBA1 + 125539109 [UPF2] + UPF3 --- 125535428 [ERF3]
- 125535428 [ERF3] --- 125508868 [PABPC]/125521104 [PABPC]/125540427 [PABPC]
- 125550565 [SMG1] --- FASS group (FASS, LOC125511042, LOC125512454, LOC125522307, LOC147972015, LOC147976601, 125508904 [PPP2R1], 125512409 [PPP2R2], 125518930 [PPP2R2], 125544117 [PPP2R2], 125507764 [PPP2R3], 125512104 [PPP2R3], 125550411 [PPP2R3], 125510250 [PPP2R5], 125525157 [PPP2R5], 125528017 [PPP2R5], 125528339 [PPP2R5], 125530302 [PPP2R5], 125538766 [PPP2R5], 125538768 [PPP2R5], 125551446 [PPP2R5]); SMG7
- 125550565 [SMG1] -> LBA1 (phosphorylation, binding/association)
- SMG7 --- LBA1

## Genes
- 125514505: mRNA cap guanine-N7 methyltransferase 1-like [K00565; EC 2.1.1.56]
- 125530973: mRNA cap guanine-N7 methyltransferase 1-like [K00565; EC 2.1.1.56]
- 125536492: eukaryotic peptide chain release factor subunit 1-3 [K03265]
- 125545984: eukaryotic peptide chain release factor subunit 1-1-like [K03265]
- 125550358: eukaryotic peptide chain release factor subunit 1-3-like [K03265]
- 125535428: peptide chain release factor subunit 3 [K03267]
- 125508904: serine/threonine-protein phosphatase 2A 65 kDa regulatory subunit A beta isoform isoform X1 [K03456]
- 125512409: LOW QUALITY PROTEIN: serine/threonine protein phosphatase 2A 55 kDa regulatory subunit B beta isoform-like [K04354]
- 125518930: serine/threonine protein phosphatase 2A 55 kDa regulatory subunit B alpha isoform [K04354]
- 125544117: serine/threonine protein phosphatase 2A 55 kDa regulatory subunit B beta isoform-like isoform X1 [K04354]
- LOC125511042 (125511042): serine\/threonine-protein phosphatase PP2A-2 catalytic subunit [K04382; EC 3.1.3.16]
- LOC125512454 (125512454): serine\/threonine-protein phosphatase PP2A-3 catalytic subunit [K04382; EC 3.1.3.16]
- LOC125522307 (125522307): serine\/threonine-protein phosphatase PP2A-1 catalytic subunit [K04382; EC 3.1.3.16]
- LOC147972015 (147972015): serine/threonine-protein phosphatase 2A catalytic subunit [K04382; EC 3.1.3.16]
- LOC147976601 (147976601): serine/threonine-protein phosphatase 2A catalytic subunit [K04382; EC 3.1.3.16]
- 125515561: serine\/threonine-protein phosphatase PP1-like [K06269; EC 3.1.3.16]
- 125515567: serine\/threonine-protein phosphatase PP1-like [K06269; EC 3.1.3.16]
- 125519723: serine\/threonine-protein phosphatase PP1 [K06269; EC 3.1.3.16]
- 125528684: serine\/threonine-protein phosphatase PP1 [K06269; EC 3.1.3.16]
- 125542704: serine\/threonine-protein phosphatase alpha-3 isoform-like [K06269; EC 3.1.3.16]
- 125543982: serine\/threonine-protein phosphatase PP1-like [K06269; EC 3.1.3.16]
- 125545235: serine\/threonine-protein phosphatase PP1-like [K06269; EC 3.1.3.16]
- 125550099: serine\/threonine-protein phosphatase PP1-like [K06269; EC 3.1.3.16]
- 125550117: serine\/threonine-protein phosphatase PP1-like [K06269; EC 3.1.3.16]
- 125550472: serine\/threonine-protein phosphatase PP1 [K06269; EC 3.1.3.16]
- 125552230: serine\/threonine-protein phosphatase PP1 [K06269; EC 3.1.3.16]
- 125553280: serine\/threonine-protein phosphatase PP1-like [K06269; EC 3.1.3.16]
- 125550565: serine/threonine-protein kinase SMG1-like [K08873; EC 2.7.11.1]
- 125507764: probable serine/threonine protein phosphatase 2A regulatory subunit B''delta [K11583]
- 125512104: probable serine/threonine protein phosphatase 2A regulatory subunit B''delta [K11583]
- FASS (125549285): probable serine/threonine-protein phosphatase 2A regulatory subunit B'' subunit TON2 [K11583]
- 125550411: probable serine/threonine-protein phosphatase 2A regulatory subunit B'' subunit TON2 [K11583]
- 125510250: serine/threonine protein phosphatase 2A 57 kDa regulatory subunit B' alpha isoform-like [K11584]
- 125525157: serine/threonine protein phosphatase 2A 57 kDa regulatory subunit B' theta isoform-like [K11584]
- 125528017: serine/threonine protein phosphatase 2A 57 kDa regulatory subunit B' theta isoform-like [K11584]
- 125528339: serine/threonine protein phosphatase 2A 57 kDa regulatory subunit B' kappa isoform [K11584]
- 125530302: serine/threonine protein phosphatase 2A 57 kDa regulatory subunit B' kappa isoform-like [K11584]
- 125538766: serine/threonine protein phosphatase 2A 57 kDa regulatory subunit B' theta isoform-like [K11584]
- 125538768: serine/threonine protein phosphatase 2A 57 kDa regulatory subunit B' theta isoform-like [K11584]
- 125551446: serine/threonine protein phosphatase 2A 57 kDa regulatory subunit B' kappa isoform-like [K11584]
- 125527377: DEAD-box ATP-dependent RNA helicase 15-like isoform X1 [K12812; EC 5.6.2.7]
- 125532466: DEAD-box ATP-dependent RNA helicase 56 isoform X1 [K12812; EC 5.6.2.7]
- UAP56A (125543943): DEAD-box ATP-dependent RNA helicase 15-like isoform X1 [K12812; EC 5.6.2.7]
- 125511081: RNA-binding protein Y14B-like isoform X1 [K12876]
- 125523205: protein mago nashi homolog 2 [K12877]
- ABH1 (125551560): nuclear cap-binding protein subunit 1 [K12882]
- CBP20 (125513631): nuclear cap-binding protein subunit 2 [K12883]
- 125528793: eukaryotic initiation factor 4A-III homolog B [K13025; EC 5.6.2.7]
- 125540284: eukaryotic initiation factor 4A-III homolog B-like [K13025; EC 5.6.2.7]
- TAF15B (125542843): RNA-binding protein FUS [K13098]
- 125508868: polyadenylate-binding protein 8-like [K13126]
- 125521104: polyadenylate-binding protein 2-like [K13126]
- 125540427: uncharacterized protein LOC125540427 [K13126]
- 125552164: serine/arginine repetitive matrix protein 1 [K13171]
- 125530610: mRNA-capping enzyme-like [K13917; EC 2.7.7.50, 3.6.1.74]
- 125535356: mRNA-capping enzyme-like [K13917; EC 2.7.7.50, 3.6.1.74]
- SAP18 (125513194): histone deacetylase complex subunit SAP18 [K14324]
- LBA1 (125536926): regulator of nonsense transcripts 1 homolog [K14326; EC 5.6.2.5, 5.6.2.3]
- 125539109: regulator of nonsense transcripts 2 [K14327]
- UPF3 (125530995): regulator of nonsense transcripts 3 [K14328]
- 125513177: nuclear poly(A) polymerase 4-like [K14376; EC 2.7.7.19]
- 125520115: nuclear poly(A) polymerase 4-like isoform X1 [K14376; EC 2.7.7.19]
- 125520140: nuclear poly(A) polymerase 4-like isoform X1 [K14376; EC 2.7.7.19]
- 125533605: nuclear poly(A) polymerase 4-like [K14376; EC 2.7.7.19]
- 125535559: nuclear poly(A) polymerase 3-like [K14376; EC 2.7.7.19]
- 125537823: nuclear poly(A) polymerase 4-like [K14376; EC 2.7.7.19]
- 125550560: nuclear poly(A) polymerase 1-like [K14376; EC 2.7.7.19]
- 125550561: nuclear poly(A) polymerase 1-like [K14376; EC 2.7.7.19]
- 125551883: nuclear poly(A) polymerase 3-like [K14376; EC 2.7.7.19]
- 125540459: pre-mRNA cleavage factor Im 25 kDa subunit 2-like [K14397]
- 125509653: cleavage and polyadenylation specificity factor subunit 6/7 [K14398]
- CLPS3 (125512456): protein CLP1 homolog [K14399; EC 2.7.1.78]
- CPSF160 (125535323): cleavage and polyadenylation specificity factor subunit 1 [K14401]
- 125510400: cleavage and polyadenylation specificity factor subunit 3 [K14403; EC 3.1.27.-]
- CPSF30 (125527776): cleavage and polyadenylation specificity factor subunit 4 [K14404]
- 125510632: cleavage stimulation factor subunit 1 [K14406]
- 125550815: cleavage stimulating factor 64-like [K14407]
- CSTF77 (125542656): cleavage stimulation factor subunit 3 [K14408]
- SMG7 (125508874): protein SMG7 [K14409]
- 125506174: heterogeneous nuclear ribonucleoprotein 1-like [K14411]
- 125546040: heterogeneous nuclear ribonucleoproteins A2/B1-like isoform X1 [K14411]
- 125539624: HBS1-like protein isoform X1 [K14416]
- LOC125527450 (125527450): COMPASS component SWD2 [K14962]
- LOC125550628 (125550628): COMPASS component SWD2 [K14962]
- 125508229: RNA polymerase II subunit A C-terminal domain phosphatase SSU72 [K15544; EC 3.1.3.16]
- 125529609: DEAD-box ATP-dependent RNA helicase 38 isoform X1 [K18655; EC 5.6.2.7]
- 125554378: DEAD-box ATP-dependent RNA helicase 38-like [K18655; EC 5.6.2.7]
- LOC125513552 (125513552): nucleoporin GLE1 [K18723]
- LOC125532649 (125532649): nucleoporin GLE1 [K18723]

This pathway is mRNA surveillance pathway - Triticum urartu (red wild einkorn wheat).
KEGG pathway tua03015
Class: Genetic Information Processing > Translation
